Cell wall organisation > pectin > rhamnogalacturonan I > modification and degradation > rhamnogalacturonan-I galactose oxidase (RUBY)
Glycine max, MapMan bin assignment (PLAZA 5.0)

Identifier: 21.3.2.2.1
Parent bin: Cell wall organisation > pectin > rhamnogalacturonan I > modification and degradation

Genes assigned to this bin (6):
- LOC100777054 (aldehyde oxidase GLOX)
- LOC100784385 (aldehyde oxidase GLOX1)
- LOC100791340 (aldehyde oxidase GLOX)
- LOC100799954 (aldehyde oxidase GLOX1)
- LOC100816842 (aldehyde oxidase GLOX)
- LOC102667503 (aldehyde oxidase GLOX)
